AGORA2 Bacteroides stercoris ERR1204039: Peptide metabolism
Organism: Bacteroides stercoris ERR1204039
18 reactions and 4 genes.

- L-alanyl-L-aspartate + H2O <=> L-alanine + L-aspartate in the cytosol. Hydrolysis of L-alanyl-L-aspartate (EC 3.4.11.23), encoded by (ERR1204039.contigs.RAST.CDS.540 or ERR1204039.contigs.RAST.CDS.1133) or (ERR1204039.contigs.RAST.CDS.3041 or ERR1204039.contigs.RAST.CDS.2232).
- L-alanyl-L-glutamine + H2O <=> L-alanine + L-glutamine in the cytosol. Hydrolysis of L-alanyl-L-glutamine (EC 3.4.11.23), encoded by (ERR1204039.contigs.RAST.CDS.1133 or ERR1204039.contigs.RAST.CDS.540) or (ERR1204039.contigs.RAST.CDS.3041 or ERR1204039.contigs.RAST.CDS.2232).
- L-alanyl-L-glutamate + H2O <=> L-alanine + L-glutamate in the cytosol. Hydrolysis of L-alanyl-L-glutamate (EC 3.4.11.23), encoded by (ERR1204039.contigs.RAST.CDS.540 or ERR1204039.contigs.RAST.CDS.1133) or (ERR1204039.contigs.RAST.CDS.2232 or ERR1204039.contigs.RAST.CDS.3041).
- L-alanylglycine + H2O <=> L-alanine + Glycine in the cytosol. Hydrolysis of L-alanylglycine (EC 3.4.11.23), encoded by (ERR1204039.contigs.RAST.CDS.540 or ERR1204039.contigs.RAST.CDS.1133) or (ERR1204039.contigs.RAST.CDS.2232 or ERR1204039.contigs.RAST.CDS.3041).
- L-alanyl-L-histidine + H2O <=> L-alanine + L-histidine in the cytosol. Hydrolysis of L-alanyl-L-histidine (EC 3.4.11.23), encoded by (ERR1204039.contigs.RAST.CDS.1133 or ERR1204039.contigs.RAST.CDS.540) or (ERR1204039.contigs.RAST.CDS.2232 or ERR1204039.contigs.RAST.CDS.3041).
- L-alanyl-L-leucine + H2O <=> L-alanine + L-leucine in the cytosol. Hydrolysis of L-alanyl-L-leucine (EC 3.4.11.23), encoded by (ERR1204039.contigs.RAST.CDS.540 or ERR1204039.contigs.RAST.CDS.1133) or (ERR1204039.contigs.RAST.CDS.2232 or ERR1204039.contigs.RAST.CDS.3041).
- L-alanyl-L-threonine + H2O <=> L-alanine + L-threonine in the cytosol. Hydrolysis of L-alanyl-L-threonine (EC 3.4.11.23), encoded by (ERR1204039.contigs.RAST.CDS.1133 or ERR1204039.contigs.RAST.CDS.540) or (ERR1204039.contigs.RAST.CDS.2232 or ERR1204039.contigs.RAST.CDS.3041).
- H2O + L-methionyl-L-alanine <=> L-alanine + L-methionine in the cytosol. Hydrolysis of L-methionyl-L-alanine (EC 3.4.11.23), encoded by (ERR1204039.contigs.RAST.CDS.540 or ERR1204039.contigs.RAST.CDS.1133) or (ERR1204039.contigs.RAST.CDS.2232 or ERR1204039.contigs.RAST.CDS.3041).
- Glycyl-L-methionine + H2O <=> Glycine + L-methionine in the cytosol. Hydrolysis of Glycyl-L-methionine (EC 3.4.11.23), encoded by (ERR1204039.contigs.RAST.CDS.1133 or ERR1204039.contigs.RAST.CDS.540) or (ERR1204039.contigs.RAST.CDS.2232 or ERR1204039.contigs.RAST.CDS.3041).
- Glycyl-L-asparagine + H2O <=> L-asparagine + Glycine in the cytosol. Hydrolysis of Glycyl-L-asparagine (EC 3.4.11.23), encoded by (ERR1204039.contigs.RAST.CDS.540 or ERR1204039.contigs.RAST.CDS.1133) or (ERR1204039.contigs.RAST.CDS.3041 or ERR1204039.contigs.RAST.CDS.2232).
- Glycyl-L-aspartate + H2O <=> L-aspartate + Glycine in the cytosol. Hydrolysis of Glycyl-L-aspartate (EC 3.4.11.23), encoded by (ERR1204039.contigs.RAST.CDS.1133 or ERR1204039.contigs.RAST.CDS.540) or (ERR1204039.contigs.RAST.CDS.2232 or ERR1204039.contigs.RAST.CDS.3041).
- Glycyl-L-glutamine + H2O <=> L-glutamine + Glycine in the cytosol. Hydrolysis of Glycyl-L-glutamine (EC 3.4.11.23), encoded by (ERR1204039.contigs.RAST.CDS.540 or ERR1204039.contigs.RAST.CDS.1133) or (ERR1204039.contigs.RAST.CDS.3041 or ERR1204039.contigs.RAST.CDS.2232).
- Glycyl-L-glutamate + H2O <=> L-glutamate + Glycine in the cytosol. Hydrolysis of Glycyl-L-glutamate (EC 3.4.11.23), encoded by (ERR1204039.contigs.RAST.CDS.540 or ERR1204039.contigs.RAST.CDS.1133) or (ERR1204039.contigs.RAST.CDS.2232 or ERR1204039.contigs.RAST.CDS.3041).
- Glycylleucine + H2O <=> Glycine + L-leucine in the cytosol. Hydrolysis of Glycylleucine (EC 3.4.11.2), encoded by (ERR1204039.contigs.RAST.CDS.540 or ERR1204039.contigs.RAST.CDS.1133) or (ERR1204039.contigs.RAST.CDS.2232 or ERR1204039.contigs.RAST.CDS.3041).
- Glycylphenylalanine + H2O <=> Glycine + L-phenylalanine in the cytosol. Hydrolysis of Glycylphenylalanine (EC 3.4.11.2), encoded by (ERR1204039.contigs.RAST.CDS.1133 or ERR1204039.contigs.RAST.CDS.540) or (ERR1204039.contigs.RAST.CDS.2232 or ERR1204039.contigs.RAST.CDS.3041).
- Glycylproline + H2O <=> Glycine + L-proline in the cytosol. Hydrolysis of Prolylglycine (EC 3.4.13.18), encoded by (ERR1204039.contigs.RAST.CDS.1133 or ERR1204039.contigs.RAST.CDS.540) or (ERR1204039.contigs.RAST.CDS.3041 or ERR1204039.contigs.RAST.CDS.2232).
- Glycyl-L-tyrosine + H2O <=> Glycine + L-tyrosine in the cytosol. Hydrolysis of Glycyl-L-tyrosine (EC 3.4.11.23), encoded by (ERR1204039.contigs.RAST.CDS.1133 or ERR1204039.contigs.RAST.CDS.540) or (ERR1204039.contigs.RAST.CDS.2232 or ERR1204039.contigs.RAST.CDS.3041).
- Gly-Cys + H2O => L-cysteine + Glycine in the cytosol. Gly-Cys aminopeptidase, encoded by (ERR1204039.contigs.RAST.CDS.540 or ERR1204039.contigs.RAST.CDS.1133) or (ERR1204039.contigs.RAST.CDS.2232 or ERR1204039.contigs.RAST.CDS.3041).